Cell wall organisation > hemicellulose > xyloglucan > modification and degradation > xyloglucan O-acetyltransferase (AXY4)
Vaccinium macrocarpon, MapMan bin assignment (PLAZA 5.0)

Identifier: 21.2.1.2.2
Parent bin: Cell wall organisation > hemicellulose > xyloglucan > modification and degradation

Genes assigned to this bin (1):
- vmacro18189
